Organism: Wielerella bovis 08LB461, genome GCF_022354425.1 (Betaproteobacteria); 10 of 18 orthologous groups of one pathway present.

- Glk, Glucokinase (COG0837; EC 2.7.1.2): MIS33_RS01290 (WP_249442868.1, 325 aa)
  D-glucose + ATP = D-glucose 6-phosphate + ADP + H(+)
- Pgi, Glucose-6-phosphate isomerase (COG0166; EC 5.3.1.9): MIS33_RS01275 (WP_249447065.1, 556 aa)
  alpha-D-glucose 6-phosphate = beta-D-fructose 6-phosphate
- RbsK, 6-phosphofructokinase, ribokinase family (COG0524; EC 2.7.1.11): MIS33_RS08800 (WP_249442172.1, 309 aa), MIS33_RS09070 (WP_249451484.1, 294 aa)
  beta-D-fructose 6-phosphate + ATP = beta-D-fructose 1,6-bisphosphate + ADP + H(+)
- Fba, Fructose bisphosphate aldolase, class II (COG0191; EC 4.1.2.13): MIS33_RS01500 (WP_249442907.1, 354 aa)
  beta-D-fructose 1,6-bisphosphate = D-glyceraldehyde 3-phosphate + dihydroxyacetone phosphate
- TpiA, Triosephosphate isomerase (COG0149; EC 5.3.1.1): MIS33_RS07955 (WP_249443822.1, 255 aa)
  D-glyceraldehyde 3-phosphate = dihydroxyacetone phosphate
- GapA, Glyceraldehyde-3-phosphate dehydrogenase (COG0057; EC 1.2.1.12): MIS33_RS00870 (WP_249442808.1, 334 aa)
  D-glyceraldehyde 3-phosphate + phosphate + NAD(+) = (2R)-3-phospho-glyceroyl phosphate + NADH + H(+)
- Pgk, 3-phosphoglycerate kinase (COG0126; EC 2.7.2.3): MIS33_RS00700 (WP_249442784.1, 392 aa), MIS33_RS08310 (WP_249447510.1, 392 aa)
  (2R)-3-phosphoglycerate + ATP = (2R)-3-phospho-glyceroyl phosphate + ADP
- GpmA, Phosphoglycerate mutase, BPG-dependent (COG0588; EC 5.4.2.11): MIS33_RS01320 (WP_249442874.1, 227 aa)
  (2R)-2-phosphoglycerate = (2R)-3-phosphoglycerate
- Eno, Enolase (COG0148; EC 4.2.1.11): MIS33_RS02615 (WP_249447249.1, 428 aa)
  (2R)-2-phosphoglycerate = phosphoenolpyruvate + H2O
- PykF, Pyruvate kinase (COG0469; EC 2.7.1.40): MIS33_RS11445 (WP_249442622.1, 489 aa)
  pyruvate + ATP = phosphoenolpyruvate + ADP + H(+)
Not found in this genome: Hxk (COG5026), OxdD (COG2140), PfkA (COG0205), Pfk2 (COG4809), Fba1 (COG3588), FbaB (COG1830), GpmI (COG0696), ApgM (COG3635)

Pathway or system: Glycolysis.
